7-cyano-7-deazaguanine biosynthesis in Halarchaeum grantii

Class: Purine metabolism. Proteins placed by automatic annotation (unreviewed entries).

Member: 7-carboxy-7-deazaguanine synthase (EC 4.3.99.3). Genes: queE (GCM10009037_00510, A0A830F5G5)
  6-carboxy-5,6,7,8-tetrahydropterin + H(+) = 7-carboxy-7-carbaguanine + NH4(+) [RHEA:27974]
Member: 7-cyano-7-deazaguanine synthase (EC 6.3.4.20). Genes: queC (GCM10009037_00530, A0A830F4U0)
  7-carboxy-7-carbaguanine + NH4(+) + 2 ATP = 7-cyano-7-carbaguanine + 2 AMP + 2 diphosphate + 2 H(+) [RHEA:27982]
